Fatty acids biosynthesis in cyanobacterium endosymbiont of Braarudosphaera bigelowii

Genome GCF_020885515.1 (Cyanobacteriota); 10 of 15 orthologous groups present.

- AccA, Acetyl-CoA carboxylase alpha subunit (COG0825; EC 6.4.1.2): LPC16_RS04745 (WP_229636989.1, 332 aa)
  hydrogencarbonate + acetyl-CoA + ATP = malonyl-CoA + ADP + phosphate + H(+)
- AccB, Biotin carboxyl carrier protein (COG0511): LPC16_RS01695 (WP_040054415.1, 155 aa)
- AccD, Acetyl-CoA carboxylase beta subunit (COG0777; EC 6.4.1.2): LPC16_RS05685 (WP_040054370.1, 307 aa)
  hydrogencarbonate + acetyl-CoA + ATP = malonyl-CoA + ADP + phosphate + H(+)
- FabD, Malonyl CoA-acyl carrier protein transacylase (COG0331; EC 2.3.1.39): LPC16_RS02080 (WP_229637554.1, 292 aa)
  holo-[ACP] + malonyl-CoA = malonyl-[ACP] + CoA
- FabH, 3-oxoacyl-[acyl-carrier-protein] synthase III (COG0332; EC 2.3.1.41;EC 2.3.1.180): LPC16_RS02075 (WP_040054697.1, 328 aa)
  a fatty acyl-[ACP] + malonyl-[ACP] + H(+) = a 3-oxoacyl-[ACP] + holo-[ACP] + CO2; malonyl-[ACP] + acetyl-CoA + H(+) = 3-oxobutanoyl-[ACP] + CO2 + CoA
- FabG, 3-oxoacyl-[acyl-carrier-protein] reductase (COG1028; EC 1.1.1.100): LPC16_RS02380 (WP_040055098.1, 407 aa), LPC16_RS05495 (WP_229637186.1, 251 aa)
  a (3R)-hydroxyacyl-[ACP] + NADP(+) = a 3-oxoacyl-[ACP] + NADPH + H(+)
- FabA, 3-hydroxymyristoyl/3-hydroxydecanoyl-[acyl carrier protein] dehydratase (COG0764; EC 4.2.1.59): LPC16_RS00600 (WP_040054564.1, 158 aa)
  a (3R)-hydroxyacyl-[ACP] = a (2E)-enoyl-[ACP] + H2O
- FabI, Enoyl-[acyl-carrier-protein] reductase (COG0623; EC 1.3.1.9): LPC16_RS05885 (WP_229637734.1, 258 aa)
  a 2,3-saturated acyl-[ACP] + NAD(+) = a (2E)-enoyl-[ACP] + NADH + H(+)
- FabB, 3-oxoacyl-[acyl-carrier-protein] synthase (COG0304; EC 2.3.1.41): LPC16_RS01060 (WP_229637424.1, 419 aa)
  a fatty acyl-[ACP] + malonyl-[ACP] + H(+) = a 3-oxoacyl-[ACP] + holo-[ACP] + CO2
- AcpP, Acyl carrier protein (COG0236): LPC16_RS01055 (WP_040054872.1, 82 aa)
Not found in this genome: AccC (COG0439), PaaJ (COG0183), FadB (COG1250), CaiD (COG1024), CaiA (COG1960)
